MapMan bin: Cellular respiration > oxidative phosphorylation > NADH dehydrogenase complex > module N (electron input) > component NQO3
Species: Coffea canephora
Database: MapMan bin assignment (PLAZA 5.0)
Identifier: 2.4.1.1.3
Parent bin: Cellular respiration > oxidative phosphorylation > NADH dehydrogenase complex > module N (electron input)

Genes assigned to this bin (1):
- Cc07_g13220
